A KEGG organism pathway
Organism: Mycoplasmoides pneumoniae FH (Prokaryotes > Bacteria > Mycoplasmatota > Mycoplasmoides)
Derived from the reference map by orthology, which does not show that the pathway is active here.

Reactions:
Inosine <=> Hypoxanthine. Inosine + Orthophosphate <=> Hypoxanthine + alpha-D-Ribose 1-phosphate (R01863, EC 2.4.2.1). Catalysed by purine-nucleoside phosphorylase: deoD (MPNE_0072).
AMP <=> ADP. ATP + AMP <=> 2 ADP (R00127, EC 2.7.4.3). Catalysed by adenylate kinase: MPNE_0214.
GMP <=> GDP. ATP + GMP <=> ADP + GDP (R00332, EC 2.7.4.8). Catalysed by guanylate kinase: gmk (MPNE_0278).
Guanosine <=> Guanine. Guanosine + Orthophosphate <=> Guanine + alpha-D-Ribose 1-phosphate (R02147, EC 2.4.2.1). Catalysed by purine-nucleoside phosphorylase: deoD.
D-Ribose 5-phosphate => 5-Phospho-alpha-D-ribose 1-diphosphate. ATP + D-Ribose 5-phosphate <=> AMP + 5-Phospho-alpha-D-ribose 1-diphosphate (R01049, EC 2.7.6.1). Catalysed by ribose-phosphate pyrophosphokinase: prs (MPNE_0082).
1-(5'-Phosphoribosyl)-5-amino-4-imidazolecarboxamide <=> 5-Amino-4-imidazolecarboxyamide. 1-(5'-Phosphoribosyl)-5-amino-4-imidazolecarboxamide + Diphosphate <=> 5-Amino-4-imidazolecarboxyamide + 5-Phospho-alpha-D-ribose 1-diphosphate (R04378, EC 2.4.2.7). Catalysed by adenine phosphoribosyltransferase: apt (MPNE_0457).
Hypoxanthine => IMP. IMP + Diphosphate <=> Hypoxanthine + 5-Phospho-alpha-D-ribose 1-diphosphate (R01132, EC 2.4.2.8). Catalysed by hypoxanthine phosphoribosyltransferase: hpt (MPNE_0784).
Adenine <=> Deoxyadenosine. Deoxyadenosine + Orthophosphate <=> Adenine + 2-Deoxy-D-ribose 1-phosphate (R02557, EC 2.4.2.1). Catalysed by purine-nucleoside phosphorylase: deoD.
dAMP <=> dADP. ATP + dAMP <=> ADP + dADP (R01547, EC 2.7.4.3). Catalysed by adenylate kinase: MPNE_0214.
Deoxyinosine <=> Hypoxanthine. Deoxyinosine + Orthophosphate <=> Hypoxanthine + 2-Deoxy-D-ribose 1-phosphate (R02748, EC 2.4.2.1). Catalysed by purine-nucleoside phosphorylase: deoD.
AMP <=> Adenine. AMP + Diphosphate <=> Adenine + 5-Phospho-alpha-D-ribose 1-diphosphate (R00190, EC 2.4.2.7). Catalysed by adenine phosphoribosyltransferase: apt.
Adenosine <=> Adenine. Adenosine + Orthophosphate <=> Adenine + alpha-D-Ribose 1-phosphate (R01561, EC 2.4.2.1). Catalysed by purine-nucleoside phosphorylase: deoD.
Xanthine => Xanthosine 5'-phosphate. Xanthosine 5'-phosphate + Diphosphate <=> Xanthine + 5-Phospho-alpha-D-ribose 1-diphosphate (R02142, EC 2.4.2.8). Catalysed by hypoxanthine phosphoribosyltransferase: hpt.
Xanthosine <=> Xanthine. Xanthosine + Orthophosphate <=> Xanthine + alpha-D-Ribose 1-phosphate (R02297, EC 2.4.2.1). Catalysed by purine-nucleoside phosphorylase: deoD.
Carbamoyl phosphate => HCO3- + Ammonia. ATP + Ammonia + HCO3- <=> ADP + Carbamoyl phosphate + H2O (R00150, EC 2.7.2.2). Catalysed by carbamate kinase: MPNE_0357.
ADP => dADP. dADP + Thioredoxin disulfide + H2O <=> Thioredoxin + ADP (R02017, EC 1.17.4.1). Catalysed by ribonucleoside-diphosphate reductase alpha chain: MPNE_0377; ribonucleoside-diphosphate reductase beta chain: MPNE_0375.
Guanine => GMP. GMP + Diphosphate <=> Guanine + 5-Phospho-alpha-D-ribose 1-diphosphate (R01229, EC 2.4.2.8). Catalysed by hypoxanthine phosphoribosyltransferase: hpt.
GDP => dGDP. dGDP + Thioredoxin disulfide + H2O <=> GDP + Thioredoxin (R02019, EC 1.17.4.1). Catalysed by ribonucleoside-diphosphate reductase alpha chain: MPNE_0377; ribonucleoside-diphosphate reductase beta chain: MPNE_0375.
dGMP <=> dGDP. ATP + dGMP <=> ADP + dGDP (R02090, EC 2.7.4.8). Catalysed by guanylate kinase: gmk.
dZMP => dZDP. dZMP + ATP <=> dZDP + ADP (R12852, EC 2.7.4.8). Catalysed by guanylate kinase: gmk.
Deoxyguanosine <=> Guanine. Deoxyguanosine + Orthophosphate <=> Guanine + 2-Deoxy-D-ribose 1-phosphate (R01969, EC 2.4.2.1). Catalysed by purine-nucleoside phosphorylase: deoD.
GTP => Guanosine 3'-diphosphate 5'-triphosphate. ATP + GTP <=> AMP + Guanosine 3'-diphosphate 5'-triphosphate (R00429, EC 2.7.6.5). Catalysed by GTP diphosphokinase / guanosine-3',5'-bis(diphosphate) 3'-diphosphatase: MPNE_0460.
Guanosine 3',5'-bis(diphosphate) <=> GDP. Guanosine 3',5'-bis(diphosphate) + H2O <=> GDP + Diphosphate (R00336, EC 3.1.7.2). Catalysed by GTP diphosphokinase / guanosine-3',5'-bis(diphosphate) 3'-diphosphatase: MPNE_0460.
2',3'-Cyclic AMP => 3'-AMP. 2',3'-Cyclic AMP + H2O <=> 3'-AMP (R03537, EC 3.1.4.16). Catalysed by 2',3'-cyclic-nucleotide 2'-phosphodiesterase: MPNE_0406.
2',3'-Cyclic GMP => Guanosine 3'-phosphate. 2',3'-Cyclic GMP + H2O <=> Guanosine 3'-phosphate (R05135, EC 3.1.4.16). Catalysed by 2',3'-cyclic-nucleotide 2'-phosphodiesterase: MPNE_0406.

Name of this pathway: Purine metabolism - Mycoplasmoides pneumoniae FH
KEGG pathway mpj00230
Class: Metabolism > Nucleotide metabolism

Modules complete in this genome:
PRPP biosynthesis, ribose-5P => PRPP (M00005)
